A KEGG organism pathway
Organism: Lactobacillus intestinalis (Prokaryotes > Bacteria > Bacilli > Lactobacillus)
The steps and any description are KEGG's general ones. This genome's genes are matched to them by orthology.

## Reactions
* 2-Hydroxymuconate <=> gamma-Oxalocrotonate (R03966, EC 5.3.2.6). Catalysed by 4-oxalocrotonate tautomerase: KBW87_03160.
* Acetoacetyl-CoA => Acetyl-CoA. 2 Acetyl-CoA <=> CoA + Acetoacetyl-CoA (R00238, EC 2.3.1.9). Catalysed by acetyl-CoA C-acetyltransferase: KBW87_02635.

Name of this pathway: Benzoate degradation - Lactobacillus intestinalis
KEGG pathway liq00362
Class: Metabolism > Xenobiotics biodegradation and metabolism
